AGORA2 Corynebacterium jeikeium Cj30184 10: Purine synthesis
Organism: Corynebacterium jeikeium Cj30184 10
12 reactions and 13 genes.

1. adenylsuccinate lyase, EC 4.3.2.2
   N6-(1,2-Dicarboxyethyl)-AMP ⇌ AMP + Fumarate  (cytosol)
   Genes: JQ45_RS08205
   Rhea 16856; KEGG R01083; MetaNetX MNXR95493

2. adenylosuccinate lyase, EC 4.3.2.2
   (S)-2-[5-Amino-1-(5-phospho-D-ribosyl)imidazole-4-carboxamido]succinate ⇌ 5-Amino-1-(5-Phospho-D-ribosyl)imidazole-4-carboxamide + Fumarate  (cytosol)
   Genes: JQ45_RS08205
   MetaNetX MNXR95494

3. Phosphoribosylaminoimidazolecarboxamide Formyltransferase, EC 2.1.2.3
   10-Formyltetrahydrofolate + 5-Amino-1-(5-Phospho-D-ribosyl)imidazole-4-carboxamide ⇌ 5-Formamido-1-(5-phospho-D-ribosyl)imidazole-4-carboxamide + 5,6,7,8-Tetrahydrofolate  (cytosol)
   Genes: JQ45_RS02220 and JQ45_RS02220
   Rhea 22195; KEGG R04560; MetaNetX MNXR95639

4. IMP Cyclohydrolase, EC 2.1.2.3, 3.5.4.10
   Water + IMP ⇌ 5-Formamido-1-(5-phospho-D-ribosyl)imidazole-4-carboxamide  (cytosol)
   Genes: JQ45_RS02220 and JQ45_RS02220
   Rhea 18448; KEGG R01127; MetaNetX MNXR100783

5. Glutamine Phosphoribosyldiphosphate Amidotransferase, EC 2.4.2.14
   L-glutamine + Water + 5-Phospho-alpha-D-ribose 1-diphosphate → L-glutamate + Diphosphate + 5-Phospho-beta-D-ribosylamine  (cytosol)
   Genes: JQ45_RS08250
   Rhea 14908; KEGG R01072; MetaNetX MNXR100287

6. phosphoribosylglycinamide synthetase, EC 6.3.4.13
   ATP + Glycine + 5-Phospho-beta-D-ribosylamine → ADP + N1-(5-Phospho-D-ribosyl)glycinamide + proton + hydrogenphosphate  (cytosol)
   Genes: JQ45_RS08190
   MetaNetX MNXR69784

7. phosphoribosylglycinamide formyltransferase, irreversible, EC 2.1.2.2
   10-Formyltetrahydrofolate + N1-(5-Phospho-D-ribosyl)glycinamide → N2-Formyl-N1-(5-phospho-D-ribosyl)glycinamide + proton + 5,6,7,8-Tetrahydrofolate  (cytosol)
   Genes: JQ45_RS02225
   MetaNetX MNXR2551

8. Phosphoribosylformylglycinamidine Synthase, EC 6.3.5.3
   ATP + N2-Formyl-N1-(5-phospho-D-ribosyl)glycinamide + L-glutamine + Water → ADP + 2-(Formamido)-N1-(5-phospho-D-ribosyl)acetamidine + L-glutamate + proton + hydrogenphosphate  (cytosol)
   Genes: JQ45_RS08230 and JQ45_RS08235 and JQ45_RS08225
   MetaNetX MNXR103165

9. phosphoribosylaminoimidazole synthase, EC 6.3.3.1
   ATP + 2-(Formamido)-N1-(5-phospho-D-ribosyl)acetamidine → ADP + 5-amino-1-(5-phospho-D-ribosyl)imidazole + 2 proton + hydrogenphosphate  (cytosol)
   Genes: JQ45_RS08255
   MetaNetX MNXR103157

10. Phosphoribosylaminoimidazole carboxylase, EC 4.1.1.21
   5-amino-1-(5-phospho-D-ribosyl)imidazole + ATP + Bicarbonate → 5-amino-1-(5-phospho-D-ribosyl)imidazole-4-carboxylate + ADP + proton + hydrogenphosphate  (cytosol)
   Genes: JQ45_RS07145 and JQ45_RS07150
   MetaNetX MNXR79878

11. phosphoribosylaminoimidazolesuccinocarboxamide synthase, EC 6.3.2.6
   5-amino-1-(5-phospho-D-ribosyl)imidazole-4-carboxylate + L-aspartate + ATP → (S)-2-[5-Amino-1-(5-phospho-D-ribosyl)imidazole-4-carboxamido]succinate + ADP + proton + hydrogenphosphate  (cytosol)
   Genes: JQ45_RS08210
   MetaNetX MNXR103158

12. GAR transformylase-T, EC 2.1.2.-
   ATP + Formate + N1-(5-Phospho-D-ribosyl)glycinamide → ADP + N2-Formyl-N1-(5-phospho-D-ribosyl)glycinamide + proton + hydrogenphosphate  (cytosol)
   Genes: JQ45_RS03640
   MetaNetX MNXR2552

Genes: JQ45_RS08205, JQ45_RS02220, JQ45_RS07145, JQ45_RS07150, JQ45_RS02225, JQ45_RS03640, JQ45_RS08250, JQ45_RS08190, JQ45_RS08255, JQ45_RS08210, JQ45_RS08230, JQ45_RS08235, JQ45_RS08225